# Phenylalanine, tyrosine and tryptophan biosynthesis - Corynebacterium kutscheri
KEGG pathway cku00400
Organism: Corynebacterium kutscheri (Prokaryotes > Bacteria > Actinomycetota > Corynebacterium)
The steps and any description are KEGG's general ones. This genome's genes are matched to them by orthology.
Class: Metabolism > Amino acid metabolism

## Shikimate pathway, phosphoenolpyruvate + erythrose-4P => chorismate (module M00022, complete in this genome)
(1) Phosphoenolpyruvate + D-Erythrose 4-phosphate => 2-Dehydro-3-deoxy-D-arabino-heptonate 7-phosphate. Phosphoenolpyruvate + D-Erythrose 4-phosphate + H2O <=> 2-Dehydro-3-deoxy-D-arabino-heptonate 7-phosphate + Orthophosphate (R01826, EC 2.5.1.54). Catalysed by 3-deoxy-7-phosphoheptulonate synthase: aroG (UL82_07070).
(2) 2-Dehydro-3-deoxy-D-arabino-heptonate 7-phosphate => 3-Dehydroquinate. 2-Dehydro-3-deoxy-D-arabino-heptonate 7-phosphate <=> 3-Dehydroquinate + Orthophosphate (R03083, EC 4.2.3.4). Catalysed by 3-dehydroquinate synthase: aroB (UL82_05710).
(3) 3-Dehydroquinate <=> 3-Dehydroshikimate. 3-Dehydroquinate <=> 3-Dehydroshikimate + H2O (R03084, EC 4.2.1.10). Catalysed by 3-dehydroquinate dehydratase II: aroQ (UL82_05705).
(4) 3-Dehydroshikimate <=> Shikimate. Reaction R02413. No gene is listed for this step.
(5) Shikimate => Shikimate 3-phosphate. ATP + Shikimate <=> ADP + Shikimate 3-phosphate (R02412, EC 2.7.1.71). Catalysed by shikimate kinase: aroK (UL82_05715).
(6) Shikimate 3-phosphate <=> 5-O-(1-Carboxyvinyl)-3-phosphoshikimate. Phosphoenolpyruvate + Shikimate 3-phosphate <=> Orthophosphate + 5-O-(1-Carboxyvinyl)-3-phosphoshikimate (R03460, EC 2.5.1.19). Catalysed by 3-phosphoshikimate 1-carboxyvinyltransferase: aroA (UL82_02465).
(7) 5-O-(1-Carboxyvinyl)-3-phosphoshikimate => Chorismate. 5-O-(1-Carboxyvinyl)-3-phosphoshikimate <=> Chorismate + Orthophosphate (R01714, EC 4.2.3.5). Catalysed by chorismate synthase: aroC (UL82_05720).

## Tryptophan biosynthesis, chorismate => tryptophan (module M00023, complete in this genome)
(1) Chorismate => Anthranilate. Chorismate + Ammonia <=> Anthranilate + Pyruvate + H2O (R00985, EC 4.1.3.27). Catalysed by anthranilate synthase component I: trpE (UL82_10645); anthranilate synthase component II: trpG (UL82_10650). Alternatively: Chorismate + L-Glutamine <=> Anthranilate + Pyruvate + L-Glutamate (R00986, EC 4.1.3.27). Catalysed by anthranilate synthase component I: trpE; anthranilate synthase component II: trpG.
(2) Anthranilate <=> N-(5-Phospho-D-ribosyl)anthranilate. N-(5-Phospho-D-ribosyl)anthranilate + Diphosphate <=> Anthranilate + 5-Phospho-alpha-D-ribose 1-diphosphate (R01073, EC 2.4.2.18). Catalysed by anthranilate phosphoribosyltransferase: trpD (UL82_10655).
(3) N-(5-Phospho-D-ribosyl)anthranilate <=> 1-(2-Carboxyphenylamino)-1-deoxy-D-ribulose 5-phosphate (R03509, EC 5.3.1.24). Catalysed by indole-3-glycerol phosphate synthase / phosphoribosylanthranilate isomerase: trpC (UL82_10660); phosphoribosyl isomerase A: hisA (UL82_06755).
(4) 1-(2-Carboxyphenylamino)-1-deoxy-D-ribulose 5-phosphate <=> Indoleglycerol phosphate. 1-(2-Carboxyphenylamino)-1-deoxy-D-ribulose 5-phosphate <=> Indoleglycerol phosphate + CO2 + H2O (R03508, EC 4.1.1.48). Catalysed by indole-3-glycerol phosphate synthase: UL82_06730; indole-3-glycerol phosphate synthase / phosphoribosylanthranilate isomerase: trpC.
(5) Indoleglycerol phosphate <=> L-Tryptophan. L-Serine + Indoleglycerol phosphate <=> L-Tryptophan + D-Glyceraldehyde 3-phosphate + H2O (R02722, EC 4.2.1.20). Catalysed by tryptophan synthase alpha chain: trpA (UL82_10670); tryptophan synthase beta chain: trpB (UL82_10665).

## Phenylalanine biosynthesis, chorismate => phenylpyruvate => phenylalanine (module M00024, partly present)
(1) Chorismate <=> Prephenate (R01715, EC 5.4.99.5). Catalysed by chorismate mutase: UL82_08510.
(2) Prephenate => Phenylpyruvate. Prephenate <=> Phenylpyruvate + H2O + CO2 (R01373, EC 4.2.1.51). Catalysed by prephenate dehydratase: pheA (UL82_10065).
(3) Phenylpyruvate <=> L-Phenylalanine. L-Phenylalanine + 2-Oxoglutarate <=> Phenylpyruvate + L-Glutamate (R00694, EC 2.6.1.9). Catalysed by histidinol-phosphate aminotransferase: UL82_03825, hisC (UL82_06780), pat (UL82_00420).

## Tyrosine biosynthesis, chorismate => HPP => tyrosine (module M00025, partly present)
(1) Chorismate <=> Prephenate. Reaction R01715 (UL82_08510), as in step 1 of module M00024.
(2) Prephenate <=> 3-(4-Hydroxyphenyl)pyruvate. Prephenate + NAD+ <=> 3-(4-Hydroxyphenyl)pyruvate + CO2 + NADH + H+ (R01728, EC 1.3.1.12). Catalysed by prephenate dehydrogenase: tyrA (UL82_00585).
(3) 3-(4-Hydroxyphenyl)pyruvate <=> L-Tyrosine. L-Tyrosine + 2-Oxoglutarate <=> 3-(4-Hydroxyphenyl)pyruvate + L-Glutamate (R00734, EC 2.6.1.9). Catalysed by histidinol-phosphate aminotransferase: UL82_03825, hisC, pat.

## Further reactions
  L-Arogenate => L-Phenylalanine. L-Arogenate <=> L-Phenylalanine + H2O + CO2 (R00691, EC 4.2.1.51). Catalysed by prephenate dehydratase: pheA.
  Indoleglycerol phosphate <=> Indole. Indoleglycerol phosphate <=> Indole + D-Glyceraldehyde 3-phosphate (R02340, EC 4.2.1.20). Catalysed by tryptophan synthase alpha chain: trpA; tryptophan synthase beta chain: trpB.
  Indole => L-Tryptophan. L-Serine + Indole <=> L-Tryptophan + H2O (R00674, EC 4.2.1.20). Catalysed by tryptophan synthase alpha chain: trpA; tryptophan synthase beta chain: trpB.

## Modules complete in this genome
  Shikimate pathway, phosphoenolpyruvate + erythrose-4P => chorismate (M00022)
  Tryptophan biosynthesis, chorismate => tryptophan (M00023)
